A KEGG organism pathway
Organism: Bactrocera dorsalis (oriental fruit fly) (Eukaryotes > Animals > Insects > Diptera)
Genes are placed on KEGG's reference pathway by orthology. The organism may not use every step.

Interactions and regulation (reference wiring, genes placed by orthology):
- Hrs binds TSG101.
- Tnpo-SR binds Cpsf6.
- Cpsf6 binds Tnpo-SR.
- Ran binds emb.
- Cdk9 phosphorylates Nelf-A group (Nelf-A, NELF-B, TH1, Nelf-E) and spt4/Spt5.

Genes:
- BicD (105223508): protein bicaudal D [K18739]
- Jasper (105231801): PC4 and SFRS1-interacting protein [K25057]
- 105222870: putative peptidyl-prolyl cis-trans isomerase dodo [K09578; EC 5.2.1.8]
- Snr1 (105225986): SWI/SNF-related matrix-associated actin-dependent regulator of chromatin subfamily B member 1 [K11648]
- Cpsf6 (105223955): cleavage and polyadenylation specificity factor subunit 6 isoform X1 [K14398]
- Tnpo-SR (105228736): transportin-3 isoform X2 [K15436]
- PEK (105226553): E3 SUMO-protein ligase RanBP2 [K12172; EC 2.3.2.-]
- Nup153 (105225502): nuclear pore complex protein Nup153 isoform X2 [K14296]
- nej (105233310): histone acetyltransferase p300 isoform X1 [K04498; EC 2.3.1.48]
- Gcn5 (105225292): histone acetyltransferase KAT2A [K06062; EC 2.3.1.48]
- Cdk9 (105227592): cyclin-dependent kinase 9 [K02211; EC 2.7.11.22, 2.7.11.23]
- CycT (105225269): cyclin-T isoform X1 [K15188]
- Nelf-A (105223130): negative elongation factor A [K15179]
- NELF-B (105225535): negative elongation factor B [K15180]
- TH1 (105231332): negative elongation factor D [K15181]
- Nelf-E (105224886): negative elongation factor E [K15182]
- spt4 (105233866): transcription elongation factor SPT4 [K15171]
- Spt5 (105226879): transcription elongation factor SPT5 [K15172]
- emb (105225645): exportin-1 [K14290]
- Ran (105230351): GTP-binding nuclear protein Ran [K07936]
- Fur1 (105229647): furin-like protease 1 [K01349; EC 3.4.21.75]
- 105225696: furin-like protease 2 isoform X1 [K01349; EC 3.4.21.75]
- Hrs (105234137): hepatocyte growth factor-regulated tyrosine kinase substrate isoform X1 [K12182]
- TSG101 (105233711): tumor susceptibility gene 101 protein [K12183]
- Vps20 (105222843): charged multivesicular body protein 6-A [K12195]
- shrb (105228916): charged multivesicular body protein 4c [K12194]
- ALiX (105227574): programmed cell death 6-interacting protein [K12200]
- Vps4 (105222856): vacuolar protein sorting-associated protein 4 [K12196]

This pathway is Viral life cycle - HIV-1 - Bactrocera dorsalis (oriental fruit fly).
KEGG pathway bdr03250
Class: Genetic Information Processing > Information processing in viruses
